# Caprolactam degradation - Microbacterium galbinum
KEGG pathway mgab00930
Organism: Microbacterium galbinum (Prokaryotes > Bacteria > Actinomycetota > Microbacterium)
The steps and any description are KEGG's general ones. This genome's genes are matched to them by orthology.
Only part of this genome's gene assignments is listed here.
Class: Metabolism > Xenobiotics biodegradation and metabolism

[Reactions]
* 5-Carboxy-2-pentenoyl-CoA => (3S)-3-Hydroxyadipyl-CoA. 5-Carboxy-2-pentenoyl-CoA + H2O <=> (3S)-3-Hydroxyadipyl-CoA (R06942, EC 4.2.1.17). Catalysed by enoyl-CoA hydratase: KV396_04190.
